# Carbohydrate metabolism > mannose metabolism > phosphomannose isomerase (PMI)

Organism: Spirodela polyrhiza
Source: MapMan bin assignment (PLAZA 5.0)

Genes assigned to this bin (1):
- Spipo8G0066600

Identifier: 3.6.1
Parent bin: Carbohydrate metabolism > mannose metabolism
